Chlorella Ohadii GEM (fayazsoleymani/c_ohadii_GEM): diacylglycerol synthesis, chloroplast
Organism: Chlorella ohadii
6 reactions and 3 genes.

1. phosphatic acid phosphatase
   [GP1001] PA(16:0/16:0), prokaryotic + H2O → [GL0201] DG(16:0/16:0), prokaryotic + phosphate  (chloroplast)
   Genes: KAI7843901.1 or KAI7842352.1

2. phosphatic acid phosphatase
   [GP1001] PA(18:1(9Z)/16:0), prokaryotic + H2O → [GL0201] DG(18:1(9Z)/16:0), prokaryotic + phosphate  (chloroplast)
   Genes: KAI7843901.1 or KAI7842352.1

3. omega-6 fatty acid desaturase, chloroplastic_endoplasmicReticulum
   2 H+ + oxygen + 2 Reduced-ferredoxins + 1-(9Z-octadecenoyl)-2-(7Z-hexadecenoyl)-3-O-beta-D-galactosyl-sn-glycerol, → 2 H2O + 2 Oxidized-ferredoxins + 1-(9Z-octadecenoyl)-2-(7Z,10Z-hexadecadienoyl)-3-O-beta-D-galactosyl-sn-glycerol  (endoplasmicReticulum)
   Genes: KAI7840751.1 Closed in the default model.

4. omega-6 fatty acid desaturase, chloroplastic_endoplasmicReticulum
   2 H+ + oxygen + 2 Reduced-ferredoxins + 1-(9Z,12Z-octadecadienoyl)-2-(7Z-hexadecenoyl)-3-O-beta-D-galactosyl-sn-glycerol → 2 H2O + 2 Oxidized-ferredoxins + 1-(9Z,12Z-octadecadienoyl)-2-(7Z,10Z-hexadecadienoyl)-3-O-beta-D-galactosyl-sn-glycerol  (endoplasmicReticulum)
   Genes: KAI7840751.1 Closed in the default model.

5. tRXN_C18_0-chain_cy_ex
   FA 18:0 chain [cytoplasm] → FA 18:0 chain [extracellular] Closed in the default model.

6. tRXN_CPD-2187_ch_en
   [GL0501] MGDG(18:1(9Z)/16:0), prokaryotic [chloroplast] → 1-(9Z-octadecenoyl)-2-hexadecanoyl-3-O-beta-D-galactosyl-sn-glycerol [endoplasmicReticulum] Closed in the default model.